L-proline degradation into L-glutamate in Penicillium rubens Wisconsin 54-1255

Class: Amino-acid degradation. Proteins placed by automatic annotation (unreviewed entries).

Sub-pathway: L-glutamate from L-proline
Step 2 of 2: L-glutamate gamma-semialdehyde dehydrogenase (EC 1.2.1.88). Genes: Pc12g08900 (B6GYV7), Pc13g01370 (B6H1Q2), Pc21g19920 (B6HJZ0)
  L-glutamate 5-semialdehyde + NAD(+) + H2O = L-glutamate + NADH + 2 H(+) [RHEA:30235]
